Protoheme biosynthesis in Corynebacterium tuberculostearicum

Class: Porphyrin-containing compound metabolism. Proteins placed by automatic annotation (unreviewed entries).

Member: coproporphyrinogen III oxidase (coproporphyrin-forming) (EC 1.3.3.15). Genes: JDP02_07855 (A0A8I1L9S1)
  coproporphyrinogen III + 3 O2 = coproporphyrin III + 3 H2O2 [RHEA:43436]
Member: coproporphyrin ferrochelatase (EC 4.99.1.9). Genes: cpfC (JDP02_04730, A0A8I1L8R3)
  Fe-coproporphyrin III + 2 H(+) = coproporphyrin III + Fe(2+) [RHEA:49572]
